Organism: [Bacteroides] pectinophilus ATCC 43243. Proteins placed by automatic annotation (unreviewed entries).

Sub-pathway: 2-dehydro-3-deoxy-D-gluconate from pectin
Step 4 of 5: 5-dehydro-4-deoxy-D-glucuronate isomerase (EC 5.3.1.17). Genes: kduI (BACPEC_01499, B7ATM7)
  5-dehydro-4-deoxy-D-glucuronate = 3-deoxy-D-glycero-2,5-hexodiulosonate [RHEA:23896]

Pathway: pectin degradation (glycan metabolism) in [Bacteroides] pectinophilus ATCC 43243.
